Organism: Panicum hallii var. hallii ("HAL2")

Inferred computationally, by protein orthology, from the curated rice pathway; names of forms and residue numbers follow that pathway's proteins.

Steps, following the curated links (steps without a link are placed after those that make their inputs):

Reaction 1: Formation of GINS complex
Inputs: Homologues of PSF1 + GQ55_2G485900 + GQ55_6G118600 + GQ55_3G108700
Outputs: GINS complex
Compartment: nucleoplasm
Where:
  Homologues of PSF1 = any of GQ55_5G514900, GQ55_3G246700
  GINS complex = complex of Homologues of PSF1, GQ55_2G485900, GQ55_6G118600, GQ55_3G108700
Leads to: step 2

Reaction 2: Recruitment of multiple proteins at replication fork
Inputs: Homologues of CDC45 + GINS complex + MCM2-7 + Replication Fork
Outputs: Unwinding complex at replication fork
Compartment: nucleoplasm
Where:
  Homologues of CDC45 = any of GQ55_8G016100, GQ55_3G015300
  MCM2-7 = complex of GQ55_8G144100, GQ55_3G231400, GQ55_5G286300, GQ55_1G423500, GQ55_3G069000, GQ55_3G435100
  Unwinding complex at replication fork = complex of Replication Fork, Homologues of CDC45, GINS complex, MCM2-7

Reaction 3: Synthesis of 6-10 nucelotide RNA primer at origin
Inputs: DNA polymerase alpha:primase:POLE:origin complex + NTP
Outputs: POLE + RNA primer:origin duplex:DNA polymerase alpha:primase complex
Compartment: nucleoplasm
Catalysed by: DNA polymerase alpha:primase:POLE:origin complex, DNA-directed RNA polymerase activity (EC 2.7.7.6)
Where:
  DNA polymerase alpha:primase:POLE:origin complex = complex of GQ55_5G077800, Homologues of POLA2, GQ55_7G114300, Ghost homologue of POLA4, 2 Ghost homologue of POLE1, Ghost homologue of POLE2, GQ55_6G221400, origin of replication
  Homologues of POLA2 = any of GQ55_2G374400, GQ55_3G064700
  NTP = any of ATP, CTP, GTP, UTP
  POLE = complex of Ghost homologue of POLE1, GQ55_6G221400
  RNA primer:origin duplex:DNA polymerase alpha:primase complex = complex of RNA primer, origin of replication, DNA polymerase alpha:primase
  DNA polymerase alpha:primase = complex of GQ55_5G077800, Homologues of POLA2, GQ55_7G114300, Ghost homologue of POLA4
Follows, from another pathway: Binding of DNA polymerase alpha:primase at origin
Leads to: step 4

Reaction 4: Synthesis of 20 nucelotide primer at origin
Inputs: RNA primer:origin duplex:DNA polymerase alpha:primase complex + dATP + dCTP + dGTP + dTTP
Outputs: RNA primer:origin duplex:DNA primer
Compartment: nucleoplasm
Catalysed by: DNA polymerase alpha:primase, DNA-directed DNA polymerase activity (EC 2.7.7.7)
Where:
  RNA primer:origin duplex:DNA primer = complex of DNA primer, RNA primer:origin duplex:DNA polymerase alpha:primase complex
Leads on, in another pathway, to: Binding of RFC

Reaction 5: MCM2-7 mediated fork unwinding
Inputs: Replication Fork
Outputs: Unwound Replication Fork
Compartment: nucleoplasm
Catalysed by: MCM2-7, helicase activity
Follows, from another pathway: Loading of MCM2-7
Leads on, in another pathway, to: Leading strand synthesis; Lagging strand synthesis

Genes (18): GQ55_1G423500, GQ55_2G374400, GQ55_2G485900, GQ55_3G015300, GQ55_3G064700, GQ55_3G069000, GQ55_3G108700, GQ55_3G231400, GQ55_3G246700, GQ55_3G435100, GQ55_5G077800, GQ55_5G286300, GQ55_5G514900, GQ55_6G118600, GQ55_6G221400, GQ55_7G114300, GQ55_8G016100, GQ55_8G144100

Pathway: DNA replication Initiation
Plant Reactome R-PHH-9675824; GO: DNA replication initiation (GO:0006270)

Parent pathway: Synthesis of DNA